# Lysine degradation - Dipodomys ordii (Ord's kangaroo rat)
KEGG pathway dord00310
Organism: Dipodomys ordii (Ord's kangaroo rat) (Eukaryotes > Animals > Mammals > Rodents)
The steps and any description are KEGG's general ones. This genome's genes are matched to them by orthology.
Class: Metabolism > Amino acid metabolism

[Lysine degradation, lysine => saccharopine => acetoacetyl-CoA (module M00032, complete in this genome)]
Step 1: L-Lysine => N6-(L-1,3-Dicarboxypropyl)-L-lysine. N6-(L-1,3-Dicarboxypropyl)-L-lysine + NADP+ + H2O <=> L-Lysine + 2-Oxoglutarate + NADPH + H+ (R00716, EC 1.5.1.8). Catalysed by alpha-aminoadipic semialdehyde synthase: Aass (105988398).
Step 2: N6-(L-1,3-Dicarboxypropyl)-L-lysine <=> L-2-Aminoadipate 6-semialdehyde. N6-(L-1,3-Dicarboxypropyl)-L-lysine + NAD+ + H2O <=> L-Glutamate + L-2-Aminoadipate 6-semialdehyde + NADH + H+ (R02313, EC 1.5.1.9). Catalysed by alpha-aminoadipic semialdehyde synthase: Aass.
Step 3: L-2-Aminoadipate 6-semialdehyde => L-2-Aminoadipate. L-2-Aminoadipate 6-semialdehyde + NAD+ + H2O <=> L-2-Aminoadipate + NADH + H+ (R03102, EC 1.2.1.31). Catalysed by aldehyde dehydrogenase family 7 member A1: Aldh7a1 (105985276). Alternatively: L-2-Aminoadipate 6-semialdehyde + NADP+ + H2O <=> L-2-Aminoadipate + NADPH + H+ (R03103, EC 1.2.1.31). Catalysed by aldehyde dehydrogenase family 7 member A1: Aldh7a1.
Step 4: L-2-Aminoadipate <=> 2-Oxoadipate. L-2-Aminoadipate + 2-Oxoglutarate <=> 2-Oxoadipate + L-Glutamate (R01939, EC 2.6.1.39). Catalysed by kynurenine/2-aminoadipate aminotransferase: Aadat (105992975).
Step 5: 2-Oxoadipate + Enzyme N6-(lipoyl)lysine => [Dihydrolipoyllysine-residue succinyltransferase] S-glutaryldihydrolipoyllysine. 2-Oxoadipate + Enzyme N6-(lipoyl)lysine <=> [Dihydrolipoyllysine-residue succinyltransferase] S-glutaryldihydrolipoyllysine + CO2 (R01940, EC 1.2.4.-). Catalysed by 2-oxoadipate dehydrogenase E1 component: Dhtkd1 (105984544). Alternatively: 2-Oxoadipate + Thiamin diphosphate <=> 4-Carboxy-1-hydroxybutyryl-ThPP + CO2 (R13166, EC 1.2.4.-). Catalysed by 2-oxoadipate dehydrogenase E1 component: Dhtkd1. Then: 4-Carboxy-1-hydroxybutyryl-ThPP + Enzyme N6-(lipoyl)lysine <=> [Dihydrolipoyllysine-residue succinyltransferase] S-glutaryldihydrolipoyllysine + Thiamin diphosphate (R13167, EC 1.2.4.-). Catalysed by 2-oxoadipate dehydrogenase E1 component: Dhtkd1.
Step 6: [Dihydrolipoyllysine-residue succinyltransferase] S-glutaryldihydrolipoyllysine => Glutaryl-CoA. Glutaryl-CoA + Enzyme N6-(dihydrolipoyl)lysine <=> CoA + [Dihydrolipoyllysine-residue succinyltransferase] S-glutaryldihydrolipoyllysine (R02571, EC 2.3.1.61). Catalysed by 2-oxoglutarate dehydrogenase E2 component (dihydrolipoamide succinyltransferase): Dlst (105985508).
Alternative to steps 5-6: 2-Oxoadipate => Glutaryl-CoA. 2-Oxoadipate + CoA + NAD+ <=> Glutaryl-CoA + CO2 + NADH + H+ (R01933, EC 1.2.1.-). Catalysed by dihydrolipoyl dehydrogenase: Dld (105999644); 2-oxoglutarate dehydrogenase E2 component (dihydrolipoamide succinyltransferase): Dlst; 2-oxoadipate dehydrogenase E1 component: Dhtkd1.
Step 7: New starting compound: Enzyme N6-(dihydrolipoyl)lysine => Enzyme N6-(lipoyl)lysine. Enzyme N6-(dihydrolipoyl)lysine + NAD+ <=> Enzyme N6-(lipoyl)lysine + NADH + H+ (R07618, EC 1.8.1.4). Catalysed by dihydrolipoyl dehydrogenase: Dld.
Step 8: From the product of step 6: Glutaryl-CoA => Crotonoyl-CoA. Glutaryl-CoA + Electron-transferring flavoprotein <=> Crotonoyl-CoA + Reduced electron-transferring flavoprotein + CO2 (R02488, EC 1.3.8.6). Catalysed by glutaryl-CoA dehydrogenase: Gcdh (105999275).
Step 9: Crotonoyl-CoA => (S)-3-Hydroxybutanoyl-CoA. (S)-3-Hydroxybutanoyl-CoA <=> Crotonoyl-CoA + H2O (R03026, EC 4.2.1.17). Catalysed by enoyl-CoA hydratase: Echs1 (105993641); enoyl-CoA hydratase / 3-hydroxyacyl-CoA dehydrogenase / 3,2-trans-enoyl-CoA isomerase: 105999704, 105999705; enoyl-CoA hydratase / long-chain 3-hydroxyacyl-CoA dehydrogenase: Hadha (105983591).
Step 10: (S)-3-Hydroxybutanoyl-CoA <=> Acetoacetyl-CoA. (S)-3-Hydroxybutanoyl-CoA + NAD+ <=> Acetoacetyl-CoA + NADH + H+ (R01975, EC 1.1.1.35). Catalysed by 3-hydroxyacyl-CoA dehydrogenase: Hadh (105991218); enoyl-CoA hydratase / 3-hydroxyacyl-CoA dehydrogenase / 3,2-trans-enoyl-CoA isomerase: 105999704, 105999705.

[Further reactions]
Acetoacetyl-CoA => Acetyl-CoA. 2 Acetyl-CoA <=> CoA + Acetoacetyl-CoA (R00238, EC 2.3.1.9). Catalysed by acetyl-CoA C-acetyltransferase: Acat1 (105980866), Acat2 (105991803), 105991805.
L-Pipecolate => (S)-2,3,4,5-Tetrahydropyridine-2-carboxylate. L-Pipecolate + Oxygen <=> (S)-2,3,4,5-Tetrahydropyridine-2-carboxylate + Hydrogen peroxide (R02204, EC 1.5.3.7). Catalysed by sarcosine oxidase / L-pipecolate oxidase: Pipox (105985865).
Protein lysine => Procollagen 5-hydroxy-L-lysine. Protein lysine + 2-Oxoglutarate + Oxygen <=> Procollagen 5-hydroxy-L-lysine + Succinate + CO2 (R03376, EC 1.14.11.4). Catalysed by procollagen-lysine,2-oxoglutarate 5-dioxygenase 1: Plod1 (105997449); procollagen-lysine,2-oxoglutarate 5-dioxygenase 2: Plod2 (105995960); lysyl hydroxylase/galactosyltransferase/glucosyltransferase: Plod3 (105997327).
Procollagen 5-hydroxy-L-lysine => 5-(D-Galactosyloxy)-L-lysine-procollagen. UDP-alpha-D-galactose + Procollagen 5-hydroxy-L-lysine <=> UDP + 5-(D-Galactosyloxy)-L-lysine-procollagen (R03380, EC 2.4.1.50). Catalysed by collagen beta-1,O-galactosyltransferase: Colgalt2 (105985176), Colgalt1 (105994741); lysyl hydroxylase/galactosyltransferase/glucosyltransferase: Plod3.
L-Hydroxylysine => 5-Phosphooxy-L-lysine. GTP + L-Hydroxylysine <=> GDP + 5-Phosphooxy-L-lysine (R03378, EC 2.7.1.81). Catalysed by hydroxylysine kinase: Hykk (105982502).
5-Phosphooxy-L-lysine => L-2-Aminoadipate 6-semialdehyde. 5-Phosphooxy-L-lysine + H2O <=> L-2-Aminoadipate 6-semialdehyde + Ammonia + Orthophosphate (R10270, EC 4.2.3.134). Catalysed by 5-phosphonooxy-L-lysine phospho-lyase: Phykpl (105996766).
Protein lysine => Protein N6-methyl-L-lysine. Protein lysine + S-Adenosyl-L-methionine <=> Protein N6-methyl-L-lysine + S-Adenosyl-L-homocysteine (R03875, EC 2.1.1.354, 2.1.1.355, 2.1.1.356, 2.1.1.357, 2.1.1.359, 2.1.1.360, 2.1.1.361, 2.1.1.364, 2.1.1.367, 2.1.1.370, 2.1.1.371, 2.1.1.60). Catalysed by [histone H3]-lysine9 N-methyltransferase (ecotropic virus integration site 1 protein): Mecom (105985625); [histone H3]-lysine4 N-trimethyltransferase ASH1L: Ash1l (105984904); [histone H3]-lysine4 N-trimethyltransferase MLL1: Kmt2a (105980771); [histone H3]-lysine4 N-trimethyltransferase MLL2: Kmt2d (105987518); [histone H3]-lysine4 N-trimethyltransferase MLL3: Kmt2c (105993844); [histone H3]-lysine4 N-trimethyltransferase MLL5: Kmt2e (105999650); [histone H3]-lysine9 N-trimethyltransferase SUV39H: Suv39h2 (105984374), Suv39h1 (105997867), 106000651; [histone H3]-lysine9 N-trimethyltransferase EHMT: Ehmt1 (105995652), Ehmt2 (105999864); [histone H3]-lysine4 N-trimethyltransferase SETD1: Setd1b (105990633), Setd1a (105982177); [histone H3]-lysine36 N-trimethyltransferase: Setd2 (105996211); [histone H3]-lysine36 N-dimethyltransferase NSD2: Nsd2 (105991263); [histone H3]-lysine4 N-dimethyltransferase / [histone H3]-lysine27 N-dimethyltransferase: Nsd3 (105992508); [histone H3]-lysine4/36 N-trimethyltransferase SMYD: Smyd2 (105984703), Smyd3 (105986390), Smyd1 (106000270); [histone H3]-lysine79 N-trimethyltransferase: Dot1l (105990338); [histone H4]-lysine20 N-methyltransferase SETD8: Kmt5a (105990613); [histone H3]-lysine27 N-trimethyltransferase EZH2: Ezh2 (105989599); [histone H3]-lysine4 N-methyltransferase: Setd7 (105995681); [histone H3]-lysine9 N-trimethyltransferase PRDM2: Prdm2 (105989997); [histone H3]-lysine36 N-dimethyltransferase SETMAR: 105981304; [histone H3]-lysine4 N-trimethyltransferase MLL4: Kmt2b (105993122); [histone H3]-lysine36 N-dimethyltransferase NSD1: Nsd1 (105985509); [histone H3]-lysine27 N-trimethyltransferase EZH1: Ezh1 (106003218); [histone H3]-lysine9 N-trimethyltransferase SETDB2: Setdb2 (105999741); calmodulin-lysine N-methyltransferase: Camkmt (105986787); [histone H4]-lysine20 N-methyltransferase PRDM6: Prdm6 (105985212); [histone H3]-lysine4 N-trimethyltransferase PRDM7/9: 105983784; [histone H3]-lysine9 N-methyltransferase: Prdm16 (105998434).
Protein N6-methyl-L-lysine => Protein N6,N6-dimethyl-L-lysine. S-Adenosyl-L-methionine + Protein N6-methyl-L-lysine <=> S-Adenosyl-L-homocysteine + Protein N6,N6-dimethyl-L-lysine (R04866, EC 2.1.1.354, 2.1.1.355, 2.1.1.356, 2.1.1.357, 2.1.1.359, 2.1.1.360, 2.1.1.362, 2.1.1.370, 2.1.1.371, 2.1.1.60). Catalysed by [histone H3]-lysine4 N-trimethyltransferase ASH1L: Ash1l; [histone H3]-lysine4 N-trimethyltransferase MLL1: Kmt2a; [histone H3]-lysine4 N-trimethyltransferase MLL2: Kmt2d; [histone H3]-lysine4 N-trimethyltransferase MLL3: Kmt2c; [histone H3]-lysine4 N-trimethyltransferase MLL5: Kmt2e; [histone H3]-lysine9 N-trimethyltransferase SUV39H: Suv39h2, Suv39h1, 106000651; [histone H3]-lysine9 N-trimethyltransferase EHMT: Ehmt1, Ehmt2; [histone H3]-lysine4 N-trimethyltransferase SETD1: Setd1b, Setd1a; [histone H3]-lysine36 N-trimethyltransferase: Setd2; [histone H3]-lysine36 N-dimethyltransferase NSD2: Nsd2; [histone H3]-lysine4 N-dimethyltransferase / [histone H3]-lysine27 N-dimethyltransferase: Nsd3; [histone H3]-lysine4/36 N-trimethyltransferase SMYD: Smyd2, Smyd3, Smyd1; [histone H3]-lysine79 N-trimethyltransferase: Dot1l; [histone H4]-N-methyl-L-lysine20 N-methyltransferase: Kmt5b (105989210), Kmt5c (105999513); [histone H3]-lysine27 N-trimethyltransferase EZH2: Ezh2; [histone H3]-lysine9 N-trimethyltransferase PRDM2: Prdm2; [histone H3]-lysine36 N-dimethyltransferase SETMAR: 105981304; [histone H3]-lysine4 N-trimethyltransferase MLL4: Kmt2b; [histone H3]-lysine36 N-dimethyltransferase NSD1: Nsd1; [histone H3]-lysine27 N-trimethyltransferase EZH1: Ezh1; [histone H3]-lysine9 N-trimethyltransferase SETDB2: Setdb2; calmodulin-lysine N-methyltransferase: Camkmt; [histone H3]-lysine4 N-trimethyltransferase PRDM7/9: 105983784.
Protein N6,N6-dimethyl-L-lysine => Protein N6,N6,N6-trimethyl-L-lysine. S-Adenosyl-L-methionine + Protein N6,N6-dimethyl-L-lysine <=> S-Adenosyl-L-homocysteine + Protein N6,N6,N6-trimethyl-L-lysine (R04867, EC 2.1.1.354, 2.1.1.355, 2.1.1.356, 2.1.1.359, 2.1.1.360, 2.1.1.366, 2.1.1.60). Catalysed by [histone H3]-lysine4 N-trimethyltransferase ASH1L: Ash1l; [histone H3]-lysine4 N-trimethyltransferase MLL1: Kmt2a; [histone H3]-lysine4 N-trimethyltransferase MLL2: Kmt2d; [histone H3]-lysine4 N-trimethyltransferase MLL3: Kmt2c; [histone H3]-lysine4 N-trimethyltransferase MLL5: Kmt2e; [histone H3]-lysine9 N-trimethyltransferase SUV39H: Suv39h2, Suv39h1, 106000651; [histone H3]-lysine9 N-trimethyltransferase EHMT: Ehmt1, Ehmt2; [histone H3]-N6,N6-dimethyl-lysine9 N-methyltransferase: Setdb1 (105984728); [histone H3]-lysine4 N-trimethyltransferase SETD1: Setd1b, Setd1a; [histone H3]-lysine36 N-trimethyltransferase: Setd2; [histone H3]-lysine36 N-dimethyltransferase NSD2: Nsd2; [histone H3]-lysine4 N-dimethyltransferase / [histone H3]-lysine27 N-dimethyltransferase: Nsd3; [histone H3]-lysine4/36 N-trimethyltransferase SMYD: Smyd2, Smyd3, Smyd1; [histone H3]-lysine79 N-trimethyltransferase: Dot1l; [histone H3]-lysine27 N-trimethyltransferase EZH2: Ezh2; [histone H3]-lysine9 N-trimethyltransferase PRDM2: Prdm2; [histone H3]-lysine4 N-trimethyltransferase MLL4: Kmt2b; [histone H3]-lysine36 N-dimethyltransferase NSD1: Nsd1; [histone H3]-lysine27 N-trimethyltransferase EZH1: Ezh1; [histone H3]-lysine9 N-trimethyltransferase SETDB2: Setdb2; calmodulin-lysine N-methyltransferase: Camkmt; [histone H3]-lysine4 N-trimethyltransferase PRDM7/9: 105983784.
N6,N6,N6-Trimethyl-L-lysine => (3S)-3-Hydroxy-N6,N6,N6-trimethyl-L-lysine. N6,N6,N6-Trimethyl-L-lysine + 2-Oxoglutarate + Oxygen <=> (3S)-3-Hydroxy-N6,N6,N6-trimethyl-L-lysine + Succinate + CO2 (R03451, EC 1.14.11.8). Catalysed by trimethyllysine dioxygenase: Tmlhe (106000175).
4-Trimethylammoniobutanal => 4-Trimethylammoniobutanoate. 4-Trimethylammoniobutanal + NAD+ + H2O <=> 4-Trimethylammoniobutanoate + NADH + H+ (R03283, EC 1.2.1.3, 1.2.1.47). Catalysed by aldehyde dehydrogenase (NAD+): Aldh2 (105990678), Aldh3a2 (105985843); aldehyde dehydrogenase family 9 member A1: Aldh9a1 (105989613); aldehyde dehydrogenase family 7 member A1: Aldh7a1.
4-Trimethylammoniobutanoate => Carnitine. 4-Trimethylammoniobutanoate + 2-Oxoglutarate + Oxygen <=> Carnitine + Succinate + CO2 (R02397, EC 1.14.11.1). Catalysed by gamma-butyrobetaine dioxygenase: Bbox1 (105988092).

[Compounds on the reference map, across all species]
Acetyl-CoA; 2-Oxoglutarate; Glycine; Succinate; L-Lysine; Thiamin diphosphate; Butanoyl-CoA; Acetoacetate; 2-Oxoadipate; Acetoacetyl-CoA; L-Pipecolate; 5-Aminopentanoate; N6-(L-1,3-Dicarboxypropyl)-L-lysine; (S)-2,3,4,5-Tetrahydropyridine-2-carboxylate; Carnitine; Glutarate; Glutaryl-CoA; D-Lysine; Crotonoyl-CoA; L-2-Aminoadipate; 5-Aminopentanamide; (R)-2-Hydroxyglutarate; (3S)-3,6-Diaminohexanoate; (S)-3-Hydroxybutanoyl-CoA; 4-Trimethylammoniobutanal; 4-Trimethylammoniobutanoate; (3S,5S)-3,5-Diaminohexanoate; Procollagen 5-hydroxy-L-lysine; (3S)-3-Hydroxy-N6,N6,N6-trimethyl-L-lysine; Cadaverine; Protein lysine; N6-Acetyl-L-lysine; 5-Acetamidopentanoate; (S)-2-Hydroxyglutarate; 6-Amino-2-oxohexanoate; 5-Oxopentanoate; 5-Phosphooxy-L-lysine; (S)-5-Amino-3-oxohexanoic acid; N6,N6,N6-Trimethyl-L-lysine; D-Lysopine; L-2-Aminoadipate 6-semialdehyde; Delta1-Piperideine-2-carboxylate; 5-(D-Galactosyloxy)-L-lysine-procollagen; (2R,5S)-2,5-Diaminohexanoate; L-3-Aminobutyryl-CoA; Protein N6-methyl-L-lysine; Protein N6,N6-dimethyl-L-lysine; Protein N6,N6,N6-trimethyl-L-lysine; 6-Acetamido-2-oxohexanoate; 2-Amino-5-oxohexanoate; [Dihydrolipoyllysine-residue succinyltransferase] S-glutaryldihydrolipoyllysine; 5-Aminopentanal; Enzyme N6-(lipoyl)lysine; Enzyme N6-(dihydrolipoyl)lysine; L-Hydroxylysine; 4-Carboxy-1-hydroxybutyryl-ThPP

[Modules complete in this genome]
Lysine degradation, lysine => saccharopine => acetoacetyl-CoA (M00032)

[Related pathways]
Citrate cycle (TCA cycle); Biotin metabolism
